AMP biosynthesis via de novo pathway in Tropicimonas sediminicola

Class: Purine metabolism. Proteins placed by automatic annotation (unreviewed entries).

Sub-pathway: AMP from IMP
Step 1 of 2: adenylosuccinate synthase (EC 6.3.4.4). Genes: purA (SAMN05421757_101499, A0A239CV87)
  IMP + L-aspartate + GTP = N(6)-(1,2-dicarboxyethyl)-AMP + GDP + phosphate + 2 H(+) [RHEA:15753]
Step 2 of 2: adenylosuccinate lyase (EC 4.3.2.2). Genes: SAMN05421757_102240 (A0A239EMX7)
  (2S)-2-[5-amino-1-(5-phospho-beta-D-ribosyl)imidazole-4-carboxamido]succinate = 5-amino-1-(5-phospho-beta-D-ribosyl)imidazole-4-carboxamide + fumarate [RHEA:23920]
  N(6)-(1,2-dicarboxyethyl)-AMP = fumarate + AMP [RHEA:16853]
